Glycine, serine and threonine metabolism - Providencia manganoxydans
KEGG pathway pmag00260
Organism: Providencia manganoxydans (Prokaryotes > Bacteria > Enterobacteria > Providencia)
Derived from the reference map by orthology, which does not show that the pathway is active here.
Only part of this genome's gene assignments is listed here.
Class: Metabolism > Amino acid metabolism

[Threonine biosynthesis, aspartate => homoserine => threonine (module M00018, complete in this genome)]
1) L-Aspartate => 4-Phospho-L-aspartate. ATP + L-Aspartate <=> ADP + 4-Phospho-L-aspartate (R00480, EC 2.7.2.4). Catalysed by aspartate kinase: lysC (JI723_02305); bifunctional aspartokinase / homoserine dehydrogenase 1: thrA (JI723_03545).
2) 4-Phospho-L-aspartate => L-Aspartate 4-semialdehyde. L-Aspartate 4-semialdehyde + Orthophosphate + NADP+ <=> 4-Phospho-L-aspartate + NADPH + H+ (R02291, EC 1.2.1.11). Catalysed by aspartate-semialdehyde dehydrogenase: asd (JI723_00035).
3) L-Aspartate 4-semialdehyde <=> L-Homoserine. L-Homoserine + NAD+ <=> L-Aspartate 4-semialdehyde + NADH + H+ (R01773, EC 1.1.1.3). Catalysed by bifunctional aspartokinase / homoserine dehydrogenase 1: thrA. Alternatively: L-Homoserine + NADP+ <=> L-Aspartate 4-semialdehyde + NADPH + H+ (R01775, EC 1.1.1.3). Catalysed by bifunctional aspartokinase / homoserine dehydrogenase 1: thrA.
4) L-Homoserine => O-Phospho-L-homoserine. ATP + L-Homoserine <=> ADP + O-Phospho-L-homoserine (R01771, EC 2.7.1.39). Catalysed by homoserine kinase: thrB (JI723_03550).
5) O-Phospho-L-homoserine => L-Threonine. O-Phospho-L-homoserine + H2O <=> L-Threonine + Orthophosphate (R01466, EC 4.2.3.1). Catalysed by threonine synthase: thrC (JI723_03555).

[Betaine biosynthesis, choline => betaine (module M00555, complete in this genome)]
1) Choline => Betaine aldehyde. Choline + Acceptor <=> Betaine aldehyde + Reduced acceptor (R01025, EC 1.1.99.1). Catalysed by choline dehydrogenase: betA (JI723_12540).
2) Betaine aldehyde => Betaine. Betaine aldehyde + NAD+ + H2O <=> Betaine + NADH + 2 H+ (R02565, EC 1.2.1.8). Catalysed by betaine-aldehyde dehydrogenase: betB (JI723_12545). Alternatively: Betaine aldehyde + NADP+ + H2O <=> Betaine + NADPH + 2 H+ (R02566, EC 1.2.1.8). Catalysed by betaine-aldehyde dehydrogenase: betB.

[Glycine cleavage system (module M00621, complete in this genome)]
1) Glycine + Lipoylprotein <=> [Protein]-S8-aminomethyldihydrolipoyllysine + CO2 (R03425, EC 1.4.4.2). Catalysed by glycine cleavage system P protein (glycine dehydrogenase): gcvP (JI723_06540).
2) [Protein]-S8-aminomethyldihydrolipoyllysine + Tetrahydrofolate <=> Dihydrolipoylprotein + 5,10-Methylenetetrahydrofolate + Ammonia (R04125, EC 2.1.2.10). Catalysed by glycine cleavage system T protein (aminomethyltransferase): gcvT (JI723_06530).
3) Dihydrolipoylprotein => Lipoylprotein. Dihydrolipoylprotein + NAD+ <=> Lipoylprotein + NADH + H+ (R03815, EC 1.8.1.4). Catalysed by dihydrolipoyl dehydrogenase: lpdA (JI723_06430).
4) From the substrate of step 2: Glycine + Tetrahydrofolate => Ammonia + 5,10-Methylenetetrahydrofolate. Glycine + Tetrahydrofolate + NAD+ <=> 5,10-Methylenetetrahydrofolate + Ammonia + CO2 + NADH + H+ (R01221, EC 1.4.1.27). Catalysed by glycine cleavage system P protein (glycine dehydrogenase): gcvP; dihydrolipoyl dehydrogenase: lpdA; glycine cleavage system T protein (aminomethyltransferase): gcvT; glycine cleavage system H protein: gcvH (JI723_06535).

[Serine biosynthesis, glycerate-3P => serine (module M00020, partly present)]
1) 3-Phospho-D-glycerate <=> 3-Phosphonooxypyruvate. Reaction R01513.
2) 3-Phosphonooxypyruvate <=> O-Phospho-L-serine. O-Phospho-L-serine + 2-Oxoglutarate <=> 3-Phosphonooxypyruvate + L-Glutamate (R04173, EC 2.6.1.52). Catalysed by phosphoserine aminotransferase: serC (JI723_13750).
3) O-Phospho-L-serine => L-Serine. O-Phospho-L-serine + H2O <=> L-Serine + Orthophosphate (R00582, EC 3.1.3.3). Catalysed by phosphoserine phosphatase: serB (JI723_03455).

[Further reactions]
L-Serine => Pyruvate. L-Serine <=> Pyruvate + Ammonia (R00220, EC 4.3.1.19). Catalysed by threonine dehydratase: ilvA (JI723_18770).
L-Threonine <=> Glycine. L-Threonine <=> Glycine + Acetaldehyde (R00751, EC 4.1.2.48). Catalysed by threonine aldolase: JI723_10240.
Glycine <=> L-Allothreonine. L-Allothreonine <=> Glycine + Acetaldehyde (R06171, EC 4.1.2.48). Catalysed by threonine aldolase: JI723_10240.
L-Allothreonine => L-2-Amino-3-oxobutanoic acid. L-Allothreonine + NADP+ <=> L-2-Amino-3-oxobutanoic acid + NADPH + H+ (R10851, EC 1.1.1.381). Catalysed by 3-hydroxy acid dehydrogenase / malonic semialdehyde reductase: ydfG (JI723_10075).
L-Threonine => 2-Oxobutanoate. L-Threonine <=> 2-Oxobutanoate + Ammonia (R00996, EC 4.3.1.19). Catalysed by threonine dehydratase: ilvA.
L-Threonine => L-2-Amino-3-oxobutanoic acid. L-Threonine + NAD+ <=> L-2-Amino-3-oxobutanoic acid + NADH + H+ (R01465, EC 1.1.1.103). Catalysed by threonine 3-dehydrogenase: tdh (JI723_19495).
L-Serine <=> D-Serine (R00589, EC 5.1.1.10). Catalysed by amino-acid racemase: JI723_10590.
L-Serine => Phosphatidylserine. CDP-diacylglycerol + L-Serine <=> CMP + Phosphatidylserine (R01800, EC 2.7.8.8). Catalysed by CDP-diacylglycerol---serine O-phosphatidyltransferase: pssA (JI723_15550).
L-Serine => L-Tryptophan. L-Serine + Indoleglycerol phosphate <=> L-Tryptophan + D-Glyceraldehyde 3-phosphate + H2O (R02722, EC 4.2.1.20). Catalysed by tryptophan synthase alpha chain: trpA (JI723_09800); tryptophan synthase beta chain: trpB (JI723_09805).
D-Glycerate <=> Hydroxypyruvate. D-Glycerate + NAD+ <=> Hydroxypyruvate + NADH + H+ (R01388, EC 1.1.1.81). Catalysed by glyoxylate/hydroxypyruvate reductase: ghrA (JI723_11090).
D-Glycerate <=> Hydroxypyruvate. D-Glycerate + NADP+ <=> Hydroxypyruvate + NADPH + H+ (R01392, EC 1.1.1.79, 1.1.1.81). Catalysed by glyoxylate/hydroxypyruvate reductase: ghrA.
D-Glycerate => 2-Phospho-D-glycerate. D-Glycerate + ATP <=> 2-Phospho-D-glycerate + ADP (R08572, EC 2.7.1.165). Catalysed by glycerate 2-kinase: JI723_17110, JI723_17780.
2-Phospho-D-glycerate <=> 3-Phospho-D-glycerate (R01518, EC 5.4.2.11). Catalysed by 2,3-bisphosphoglycerate-dependent phosphoglycerate mutase: gpmA (JI723_15010); 2,3-bisphosphoglycerate-dependent phosphoglycerate mutase: gpmB (JI723_03520).

[Modules complete in this genome]
Threonine biosynthesis, aspartate => homoserine => threonine (M00018)
Betaine biosynthesis, choline => betaine (M00555)
Glycine cleavage system (M00621)
